Biosynthesis of unsaturated fatty acids - Puccinia striiformis f. sp. tritici (wheat yellow rust fungus)
KEGG pathway pstr01040
Organism: Puccinia striiformis f. sp. tritici (wheat yellow rust fungus) (Eukaryotes > Fungi > Basidiomycetes > Pucciniomycetes)
The steps and any description are KEGG's general ones. This genome's genes are matched to them by orthology.
Class: Metabolism > Lipid metabolism

[beta-Oxidation, peroxisome, VLCFA (module M00861, partly present)]
1) (6Z,9Z,12Z,15Z,18Z,21Z)-Tetracosahexaenoyl-CoA => (2E,6Z,9Z,12Z,15Z,18Z,21Z)-Tetracosaheptaenoyl-CoA. (6Z,9Z,12Z,15Z,18Z,21Z)-Tetracosahexaenoyl-CoA + Oxygen <=> (2E,6Z,9Z,12Z,15Z,18Z,21Z)-Tetracosaheptaenoyl-CoA + Hydrogen peroxide (R07934, EC 1.3.3.6). Catalysed by acyl-CoA oxidase: Pst134EA_000556, Pst134EA_015186.
2) (2E,6Z,9Z,12Z,15Z,18Z,21Z)-Tetracosaheptaenoyl-CoA => (3R,6Z,9Z,12Z,15Z,18Z,21Z)-3-Hydroxytetracosahexaenoyl-CoA. Reaction R07935. No gene is listed for this step.
3) (3R,6Z,9Z,12Z,15Z,18Z,21Z)-3-Hydroxytetracosahexaenoyl-CoA => (6Z,9Z,12Z,15Z,18Z,21Z)-3-Oxotetracosahexaenoyl-CoA. Reaction R07936. No gene is listed for this step.
4) (6Z,9Z,12Z,15Z,18Z,21Z)-3-Oxotetracosahexaenoyl-CoA => (4Z,7Z,10Z,13Z,16Z,19Z)-Docosahexaenoyl-CoA. (4Z,7Z,10Z,13Z,16Z,19Z)-Docosahexaenoyl-CoA + Acetyl-CoA <=> CoA + (6Z,9Z,12Z,15Z,18Z,21Z)-3-Oxotetracosahexaenoyl-CoA (R07937, EC 2.3.1.16). Catalysed by acetyl-CoA acyltransferase 1: Pst134EA_015885, Pst134EA_029190.
5) New starting compound: (6Z,9Z,12Z,15Z,18Z)-Tetracosapentaenoyl-CoA => (2E,6Z,9Z,12Z,15Z,18Z)-Tetracosahexaenoyl-CoA. (6Z,9Z,12Z,15Z,18Z)-Tetracosapentaenoyl-CoA + Oxygen <=> (2E,6Z,9Z,12Z,15Z,18Z)-Tetracosahexaenoyl-CoA + Hydrogen peroxide (R07950, EC 1.3.3.6). Catalysed by acyl-CoA oxidase: Pst134EA_000556, Pst134EA_015186.
6) (2E,6Z,9Z,12Z,15Z,18Z)-Tetracosahexaenoyl-CoA => (3R,6Z,9Z,12Z,15Z,18Z)-3-Hydroxytetracosapentaenoyl-CoA. Reaction R07951. No gene is listed for this step.
7) (3R,6Z,9Z,12Z,15Z,18Z)-3-Hydroxytetracosapentaenoyl-CoA => (6Z,9Z,12Z,15Z,18Z)-3-Oxotetracosapentaenoyl-CoA. Reaction R07952. No gene is listed for this step.
8) (6Z,9Z,12Z,15Z,18Z)-3-Oxotetracosapentaenoyl-CoA => (4Z,7Z,10Z,13Z,16Z)-Docosapentaenoyl-CoA. (4Z,7Z,10Z,13Z,16Z)-Docosapentaenoyl-CoA + Acetyl-CoA <=> CoA + (6Z,9Z,12Z,15Z,18Z)-3-Oxotetracosapentaenoyl-CoA (R07953, EC 2.3.1.16). Catalysed by acetyl-CoA acyltransferase 1: Pst134EA_015885, Pst134EA_029190.

[Further reactions]
  3-Oxostearoyl-CoA + NADPH + H+ => NADP+ + 3-Hydroxyoctadecanoyl-CoA. 3-Oxostearoyl-CoA + NADPH + H+ <=> 3-Hydroxyoctadecanoyl-CoA + NADP+ (R07759, EC 1.1.1.330). Catalysed by 17beta-estradiol 17-dehydrogenase / very-long-chain 3-oxoacyl-CoA reductase: Pst134EA_007348.
  3-Hydroxyoctadecanoyl-CoA => (2E)-Octadecenoyl-CoA. 3-Hydroxyoctadecanoyl-CoA <=> (2E)-Octadecenoyl-CoA + H2O (R07760, EC 4.2.1.134). Catalysed by very-long-chain (3R)-3-hydroxyacyl-CoA dehydratase: Pst134EA_017459.
  NADPH + H+ + (2E)-Octadecenoyl-CoA => Stearoyl-CoA. (2E)-Octadecenoyl-CoA + NADPH + H+ <=> Stearoyl-CoA + NADP+ (R07761, EC 1.3.1.93). Catalysed by very-long-chain enoyl-CoA reductase: Pst134EA_025868.
  Stearoyl-CoA => Oleoyl-CoA. Stearoyl-CoA + 2 Ferrocytochrome b5 + Oxygen + 2 H+ <=> Oleoyl-CoA + 2 Ferricytochrome b5 + 2 H2O (R02222, EC 1.14.19.1). Catalysed by stearoyl-CoA desaturase (Delta-9 desaturase): Pst134EA_000419, Pst134EA_009247, Pst134EA_024384.
  Links Oleoyl-CoA and Linoleoyl-CoA. Oleoyl-CoA + 2 Ferrocytochrome b5 + Oxygen + 2 H+ <=> Linoleoyl-CoA + 2 Ferricytochrome b5 + 2 H2O (R11043, EC 1.14.19.6). Catalysed by omega-6 fatty acid desaturase / acyl-lipid omega-6 desaturase (Delta-12 desaturase): Pst134EA_001028, Pst134EA_001035, Pst134EA_001054, Pst134EA_004855, Pst134EA_004856.
  Palmitoyl-CoA => Palmitoleoyl-CoA. Palmitoyl-CoA + 2 Ferrocytochrome b5 + Oxygen + 2 H+ <=> Palmitoleoyl-CoA + 2 Ferricytochrome b5 + 2 H2O (R12173, EC 1.14.19.1). Catalysed by stearoyl-CoA desaturase (Delta-9 desaturase): Pst134EA_000419, Pst134EA_009247, Pst134EA_024384.
